A KEGG organism pathway
Organism: Sitophilus oryzae (rice weevil) (Eukaryotes > Animals > Insects > Coleoptera)
Genes are placed on KEGG's reference pathway by orthology. The organism may not use every step.

## Reaction sequence 1 (genes listed for only part of it)
1) L-Tryptophan => 5-Hydroxy-L-tryptophan. Tetrahydrobiopterin + L-Tryptophan + Oxygen <=> 5-Hydroxy-L-tryptophan + Dihydrobiopterin + H2O (R01814, EC 1.14.16.4). Catalysed by tryptophan 5-monooxygenase: 115885880.
2) 5-Hydroxy-L-tryptophan => Serotonin. 5-Hydroxy-L-tryptophan <=> Serotonin + CO2 (R02701, EC 4.1.1.28). Catalysed by aromatic-L-amino-acid/L-tryptophan decarboxylase: 115875381, 115875384.
3) Serotonin => N-Acetylserotonin. Acetyl-CoA + Serotonin <=> CoA + N-Acetylserotonin (R02911, EC 2.3.1.87). Catalysed by arylalkylamine N-acetyltransferase: Dat (115890348).
4) N-Acetylserotonin => Melatonin. Reaction R03130. No gene is listed for this step.

## Further reactions
L-Tryptophan => L-Formylkynurenine. L-Tryptophan + Oxygen <=> L-Formylkynurenine (R00678, EC 1.13.11.11). Catalysed by tryptophan 2,3-dioxygenase: vermilion (115878414).
L-Formylkynurenine => L-Kynurenine. L-Formylkynurenine + H2O <=> Formate + L-Kynurenine (R01959, EC 3.5.1.9). Catalysed by arylformamidase: 115883924, 115883940, 115883953.
L-Kynurenine => 3-Hydroxy-L-kynurenine. L-Kynurenine + Oxygen + NADPH + H+ <=> 3-Hydroxy-L-kynurenine + NADP+ + H2O (R01960, EC 1.14.13.9). Catalysed by kynurenine 3-monooxygenase: cn (115885656).
L-Tryptophan => Tryptamine. L-Tryptophan <=> Tryptamine + CO2 (R00685, EC 4.1.1.105, 4.1.1.28). Catalysed by aromatic-L-amino-acid/L-tryptophan decarboxylase: 115875381, 115875384.
3-Hydroxyanthranilate => Cinnavalininate. 2 3-Hydroxyanthranilate + 4 Oxygen <=> Cinnavalininate + 2 Superoxide + 2 Hydrogen peroxide + 2 H+ (R02670, EC 1.11.1.6). Catalysed by catalase: Cat (115885223), 115886017, 115886018, 115886053, 115886054.
Indole-3-acetaldehyde => Indole-3-acetate. Indole-3-acetaldehyde + NAD+ + H2O <=> Indole-3-acetate + NADH + H+ (R02678, EC 1.2.1.3). Catalysed by aldehyde dehydrogenase (NAD+): 115882648, 115884540, 115888814; aldehyde dehydrogenase family 7 member A1: Aldh7A1 (115879577).
Formylanthranilate => Anthranilate. Formylanthranilate + H2O <=> Formate + Anthranilate (R00988, EC 3.5.1.9). Catalysed by arylformamidase: 115883924, 115883940, 115883953.
L-Kynurenine => 4-(2-Aminophenyl)-2,4-dioxobutanoate. L-Kynurenine + 2-Oxoglutarate <=> 4-(2-Aminophenyl)-2,4-dioxobutanoate + L-Glutamate (R01956, EC 2.6.1.7). Catalysed by kynurenine---oxoglutarate transaminase / cysteine-S-conjugate beta-lyase / glutamine---phenylpyruvate transaminase: 115887687; kynurenine/2-aminoadipate aminotransferase: 115890659.
3-Hydroxy-L-kynurenine => 4-(2-Amino-3-hydroxyphenyl)-2,4-dioxobutanoate. 3-Hydroxy-L-kynurenine + 2-Oxoglutarate <=> 4-(2-Amino-3-hydroxyphenyl)-2,4-dioxobutanoate + L-Glutamate (R04171, EC 2.6.1.7). Catalysed by kynurenine---oxoglutarate transaminase / cysteine-S-conjugate beta-lyase / glutamine---phenylpyruvate transaminase: 115887687; kynurenine/2-aminoadipate aminotransferase: 115890659.
2-Oxoadipate => Glutaryl-CoA. 2-Oxoadipate + CoA + NAD+ <=> Glutaryl-CoA + CO2 + NADH + H+ (R01933, EC 1.2.1.-). Catalysed by dihydrolipoyl dehydrogenase: 115877763; 2-oxoglutarate dehydrogenase E2 component (dihydrolipoamide succinyltransferase): 115889327; 2-oxoadipate dehydrogenase E1 component: 115881186.
Glutaryl-CoA => Crotonoyl-CoA. Glutaryl-CoA + Electron-transferring flavoprotein <=> Crotonoyl-CoA + Reduced electron-transferring flavoprotein + CO2 (R02488, EC 1.3.8.6). Catalysed by glutaryl-CoA dehydrogenase: 115882270.
Crotonoyl-CoA => (S)-3-Hydroxybutanoyl-CoA. (S)-3-Hydroxybutanoyl-CoA <=> Crotonoyl-CoA + H2O (R03026, EC 4.2.1.17). Catalysed by enoyl-CoA hydratase: Echs1 (115880986); enoyl-CoA hydratase / long-chain 3-hydroxyacyl-CoA dehydrogenase: Mtpalpha (115878734).
(S)-3-Hydroxybutanoyl-CoA => Acetoacetyl-CoA. (S)-3-Hydroxybutanoyl-CoA + NAD+ <=> Acetoacetyl-CoA + NADH + H+ (R01975, EC 1.1.1.35). Catalysed by 3-hydroxyacyl-CoA dehydrogenase: 115881035.
Acetoacetyl-CoA => Acetyl-CoA. 2 Acetyl-CoA <=> CoA + Acetoacetyl-CoA (R00238, EC 2.3.1.9). Catalysed by acetyl-CoA C-acetyltransferase: Acat2 (115876785), Acat1 (115891579).
5-Hydroxy-N-formylkynurenine => 5-Hydroxykynurenine. 5-Hydroxy-N-formylkynurenine + H2O <=> 5-Hydroxykynurenine + Formate (R04911, EC 3.5.1.9). Catalysed by arylformamidase: 115883924, 115883940, 115883953.
5-Hydroxykynurenine => 5-Hydroxykynurenamine. 5-Hydroxykynurenamine + CO2 <=> 5-Hydroxykynurenine (R04909, EC 4.1.1.28). Catalysed by aromatic-L-amino-acid/L-tryptophan decarboxylase: 115875381, 115875384.
5-Hydroxyindoleacetaldehyde => 5-Hydroxyindoleacetate. 5-Hydroxyindoleacetaldehyde + NAD+ + H2O <=> 5-Hydroxyindoleacetate + H+ + NADH (R04903, EC 1.2.1.3). Catalysed by aldehyde dehydrogenase (NAD+): 115882648, 115884540, 115888814; aldehyde dehydrogenase family 7 member A1: Aldh7A1.

The pathway described above: Tryptophan metabolism - Sitophilus oryzae (rice weevil)
KEGG pathway soy00380
Class: Metabolism > Amino acid metabolism
